CMP-3-deoxy-D-manno-octulosonate biosynthesis in Fluviicola chungangensis

Class: Nucleotide-sugar biosynthesis. Proteins placed by automatic annotation (unreviewed entries).

Sub-pathway: CMP-3-deoxy-D-manno-octulosonate from 3-deoxy-D-manno-octulosonate and CTP
Step 1 of 1: 3-deoxy-manno-octulosonate cytidylyltransferase (EC 2.7.7.38). Genes: kdsB (FO442_16700, A0A556MJA1)
  3-deoxy-alpha-D-manno-oct-2-ulosonate + CTP = CMP-3-deoxy-beta-D-manno-octulosonate + diphosphate [RHEA:23448]
